Lipid metabolism > glycerolipid biosynthesis > phosphatidylethanolamine > CDP-ethanolamine pathway > CTP:phosphorylethanolamine cytidylyltransferase
Helianthus annuus, MapMan bin assignment (PLAZA 5.0)

Identifier: 5.2.4.1.3
Parent bin: Lipid metabolism > glycerolipid biosynthesis > phosphatidylethanolamine > CDP-ethanolamine pathway

Genes assigned to this bin (5):
- HanXRQChr12g0359291
- HanXRQChr05g0131911
- HanXRQChr03g0067211
- HanXRQChr10g0286531
- HanXRQChr15g0464641
